L-valine biosynthesis in Oceanococcus atlanticus

Class: Amino-acid biosynthesis. Proteins placed by automatic annotation (unreviewed entries).

Sub-pathway: L-valine from pyruvate
Step 1 of 4: acetolactate synthase (EC 2.2.1.6). Genes: ATO7_00815 (A0A1Y1SFC9), ATO7_02275 (A0A1Y1SG73), ATO7_00810 (A0A1Y1SGC0)
  2 pyruvate + H(+) = (2S)-2-acetolactate + CO2 [RHEA:25249]
Step 2 of 4: ketol-acid reductoisomerase (NADP(+)) (EC 1.1.1.86); ketol-acid reductoisomerase [NAD(P)(+)] (EC 1.1.1.383). Genes: ilvC (ATO7_00805, A0A1Y1SG60)
  (2R)-2,3-dihydroxy-3-methylbutanoate + NADP(+) = (2S)-2-acetolactate + NADPH + H(+) [RHEA:22068]
  (2R,3R)-2,3-dihydroxy-3-methylpentanoate + NADP(+) = (S)-2-ethyl-2-hydroxy-3-oxobutanoate + NADPH + H(+) [RHEA:13493]
Step 3 of 4: dihydroxy-acid dehydratase (EC 4.2.1.9). Genes: ilvD (ATO7_11268, A0A1Y1SB62)
  (2R,3R)-2,3-dihydroxy-3-methylpentanoate = (S)-3-methyl-2-oxopentanoate + H2O [RHEA:27694]
  (2R)-2,3-dihydroxy-3-methylbutanoate = 3-methyl-2-oxobutanoate + H2O [RHEA:24809]
Step 4 of 4: branched-chain-amino-acid transaminase (EC 2.6.1.42). Genes: ATO7_03520 (A0A1Y1SGW5), ilvE (ATO7_03950, A0A1Y1SIH7)
  L-valine + 2-oxoglutarate = 3-methyl-2-oxobutanoate + L-glutamate [RHEA:24813]
  L-leucine + 2-oxoglutarate = 4-methyl-2-oxopentanoate + L-glutamate [RHEA:18321]
  L-isoleucine + 2-oxoglutarate = (S)-3-methyl-2-oxopentanoate + L-glutamate [RHEA:24801]
